UMP biosynthesis via de novo pathway in Planotetraspora silvatica

Class: Pyrimidine metabolism. Proteins placed by automatic annotation (unreviewed entries).

Sub-pathway: (S)-dihydroorotate from bicarbonate
Step 1 of 3: carbamoyl-phosphate synthase (glutamine-hydrolyzing) (EC 6.3.5.5); glutaminase (EC 3.5.1.2). Genes: carA (Psi02_02610, A0A8J3XJ46)
  hydrogencarbonate + L-glutamine + 2 ATP + H2O = carbamoyl phosphate + L-glutamate + 2 ADP + phosphate + 2 H(+) [RHEA:18633]
  L-glutamine + H2O = L-glutamate + NH4(+) [RHEA:15889]
Step 1 of 3: carbamoyl-phosphate synthase (glutamine-hydrolyzing) (EC 6.3.5.5); carbamoyl-phosphate synthase (ammonia) (EC 6.3.4.16). Genes: carB (Psi02_02600, A0A8J3XL68)
  hydrogencarbonate + L-glutamine + 2 ATP + H2O = carbamoyl phosphate + L-glutamate + 2 ADP + phosphate + 2 H(+) [RHEA:18633]
  hydrogencarbonate + NH4(+) + 2 ATP = carbamoyl phosphate + 2 ADP + phosphate + 2 H(+) [RHEA:18029]
Step 2 of 3: aspartate carbamoyltransferase (EC 2.1.3.2). Genes: pyrB (Psi02_02630, A0A8J3UE37)
  carbamoyl phosphate + L-aspartate = N-carbamoyl-L-aspartate + phosphate + H(+) [RHEA:20013]
Step 3 of 3: dihydroorotase (EC 3.5.2.3). Genes: pyrC (Psi02_02620, A0A8J3UEN3)
  (S)-dihydroorotate + H2O = N-carbamoyl-L-aspartate + H(+) [RHEA:24296]

Sub-pathway: orotate from (S)-dihydroorotate (quinone route)
Step 1 of 1: dihydroorotate dehydrogenase (quinone) (EC 1.3.5.2). Genes: pyrD_2 (Psi02_53700, A0A8J3UT10)
  (S)-dihydroorotate + a quinone = orotate + a quinol [RHEA:30187]

Sub-pathway: UMP from orotate
Step 1 of 2: orotate phosphoribosyltransferase (EC 2.4.2.10). Genes: pyrE (Psi02_11070, A0A8J3UFL5)
  orotidine 5'-phosphate + diphosphate = orotate + 5-phospho-alpha-D-ribose 1-diphosphate [RHEA:10380]
Step 2 of 2: orotidine-5'-phosphate decarboxylase (EC 4.1.1.23). Genes: pyrF (Psi02_02570, A0A8J3XPD5)
  orotidine 5'-phosphate + H(+) = UMP + CO2 [RHEA:11596]

Not placed at a step:
Other members. Genes: pyrD_1 (Psi02_02580, A0A8J3XJV7)
